Organism: Physcomitrium patens
Source: MapMan bin assignment (PLAZA 5.0)

Genes assigned to this bin (2):
- LOC112282417 (transcription elongation factor SPT6-like)
- LOC112282643 (transcription elongation factor SPT6-like)

MapMan bin: RNA biosynthesis > RNA polymerase II-dependent transcription > transcription elongation > SPT6-IWS1 transcription elongation complex > component SPT6
Identifier: 15.3.5.4.1
Parent bin: RNA biosynthesis > RNA polymerase II-dependent transcription > transcription elongation > SPT6-IWS1 transcription elongation complex
